p53 signaling pathway - Canis lupus familiaris (dog)
KEGG pathway cfa04115
Organism: Canis lupus familiaris (dog) (Eukaryotes > Animals > Mammals > Carnivora)
Projected from a reference pathway through KEGG orthologs, so not all of it need apply to this organism.
Class: Cellular Processes > Cell growth and death

p53 activation is induced by a number of stress signals, including DNA damage, oxidative stress and activated oncogenes. The p53 protein is employed as a transcriptional activator of p53-regulated genes. This results in three major outputs; cell cycle arrest, cellular senescence or apoptosis. Other p53-regulated gene functions communicate with adjacent cells, repair the damaged DNA or set up positive and negative feedback loops that enhance or attenuate the functions of the p53 protein and integrate these stress responses with other signal transduction pathways.

[Interactions and regulation (reference wiring, genes placed by orthology)]
* ATM activates CHEK2 and TP53 by phosphorylation.
* CHEK2 activates TP53 by phosphorylation.
* TP53 activates MDM2.
* TP53 induces expression of CDKN1A, SFN, RPRM, GADD45G/GADD45B/GADD45A, GTSE1, FAS, PIDD1, 100688321 [TNFRSF10A_B], BAX, PMAIP1, TP53I3/EI24, SHISA5, PERP, ZMAT3, SIAH1, IGFBP3, SERPINE1, ADGRB1, THBS1, SERPINB5, DDB2, RRM2B/RRM2, SESN1/SESN3/SESN2, PTEN, TSC2, STEAP3, MDM2, COP1, RCHY1, CCNG1/CCNG2/100683637 [CCNG1], PPM1D, TP73, SIVA1/106559278 [SIVA1], AIFM2 and ZNF385A.
* SFN inhibits the complex of CDK1 + CCNB1/CCNB2/487020 [CCNB1].
* CDKN1A inhibits the complex of CDK4/CDK6/612475 [CDK4] + CCND1/CCND2/CCND3 and the complex of CDK2 + CCNE1/CCNE2.
* GADD45G/GADD45B/GADD45A inhibits the complex of CDK1 + CCNB1/CCNB2/487020 [CCNB1].
* 100688321 [TNFRSF10A_B] acts indirectly on CASP8.
* CASP8 activates CASP3.
* SIVA1/106559278 [SIVA1] inhibits BCL2L1 and BCL2.
* BCL2 inhibits BAX.
* BCL2L1 inhibits BAX.
* SIAH1 acts indirectly on CYCS/100689004 [CYC].
* CYCS/100689004 [CYC] activates CASP9.
* CASP9 activates CASP3.
* IGFBP3 inhibits IGF1.
* ATR activates CHEK1 and TP53 by phosphorylation.
* CHEK1 activates TP53 by phosphorylation.
* BBC3 induces expression of TP53.
* BID acts indirectly on CYCS/100689004 [CYC].
* APAF1 activates CASP9.
* MDM4 activates MDM2.
* MDM4 inhibits TP53.
* PPP1R13L inhibits TP53.

[Genes]
* ATM (479450): serine-protein kinase ATM [K04728; EC 2.7.11.1]
* CHEK2 (486338): serine/threonine-protein kinase Chk2 isoform X3 [K06641; EC 2.7.11.1]
* ATR (100856315): serine/threonine-protein kinase ATR isoform X1 [K06640; EC 2.7.11.1]
* CHEK1 (609767): serine/threonine-protein kinase Chk1 isoform X8 [K02216; EC 2.7.11.1]
* GORAB (490349): RAB6-interacting golgin isoform X1 [K19748]
* MDM2 (403693): E3 ubiquitin-protein ligase Mdm2 [K06643; EC 2.3.2.27]
* MDM4 (478939): protein Mdm4 isoform X1 [K10127]
* TP53 (403869): cellular tumor antigen p53 [K04451]
* PPP1R13L (612286): relA-associated inhibitor isoform X1 [K27356]
* CDKN1A (474890): cyclin-dependent kinase inhibitor 1 [K06625]
* CCND1 (449028): G1/S-specific cyclin-D1 [K04503]
* CCND2 (611782): G1/S-specific cyclin-D2 [K10151]
* CCND3 (608847): G1/S-specific cyclin-D3 isoform X3 [K10152]
* CDK4 (481131): cyclin-dependent kinase 4 [K02089; EC 2.7.11.22]
* 612475: LOW QUALITY PROTEIN: cyclin-dependent kinase 4-like [K02089; EC 2.7.11.22]
* CDK6 (609920): cyclin-dependent kinase 6 isoform X1 [K02091; EC 2.7.11.22]
* CCNE1 (484610): G1/S-specific cyclin-E1 [K06626]
* CCNE2 (487057): G1/S-specific cyclin-E2 isoform X1 [K06626]
* CDK2 (100855704): cyclin-dependent kinase 2 isoform X3 [K02206; EC 2.7.11.22]
* SFN (487351): 14-3-3 protein sigma [K06644]
* RPRM (119867787): protein reprimo [K10128]
* CCNB1 (608420): G2/mitotic-specific cyclin-B1 [K05868]
* 487020: LOW QUALITY PROTEIN: G2/mitotic-specific cyclin-B1-like [K05868]
* CCNB2 (478324): G2/mitotic-specific cyclin-B2 [K21770]
* CDK1 (100856079): cyclin-dependent kinase 1 [K02087; EC 2.7.11.22, 2.7.11.23]
* GADD45G (484198): growth arrest and DNA damage-inducible protein GADD45 gamma [K04402]
* GADD45B (485069): growth arrest and DNA damage-inducible protein GADD45 beta [K04402]
* GADD45A (100855728): growth arrest and DNA damage-inducible protein GADD45 alpha isoform X2 [K04402]
* GTSE1 (608855): G2 and S phase-expressed protein 1 isoform X1 [K10129]
* ZNF385A (477591): zinc finger protein 385A isoform X1 [K26543]
* FAS (486469): tumor necrosis factor receptor superfamily member 6 isoform X2 [K04390]
* PIDD1 (483649): p53-induced death domain-containing protein 1 isoform X4 [K10130]
* 100688321: tumor necrosis factor receptor superfamily member 10A-like isoform X1 [K04722]
* CASP8 (488473): caspase-8 [K04398; EC 3.4.22.61]
* BID (100683675): BH3-interacting domain death agonist isoform X1 [K04726]
* BAX (403523): apoptosis regulator BAX [K02159]
* PMAIP1 (100502558): phorbol-12-myristate-13-acetate-induced protein 1 [K10131]
* BBC3 (612153): bcl-2-binding component 3 [K10132]
* SIVA1 (612693): apoptosis regulatory protein Siva [K22744]
* 106559278: LOW QUALITY PROTEIN: apoptosis regulatory protein Siva-like [K22744]
* BCL2L1 (403618): bcl-2-like protein 1 [K04570]
* BCL2 (403416): apoptosis regulator Bcl-2 [K02161]
* TP53I3 (610825): quinone oxidoreductase PIG3 [K10133; EC 1.6.5.5]
* EI24 (489301): etoposide-induced protein 2.4 homolog [K10134]
* SHISA5 (609054): protein shisa-5 isoform X1 [K10135]
* PERP (476218): p53 apoptosis effector related to PMP-22 [K10136]
* ZMAT3 (100855542): zinc finger matrin-type protein 3 isoform X1 [K10137]
* SIAH1 (100856496): E3 ubiquitin-protein ligase SIAH1 isoform X1 [K04506; EC 2.3.2.27]
* CYCS (475258): cytochrome c [K08738]
* 100689004: cytochrome c [K08738]
* APAF1 (482620): apoptotic protease-activating factor 1 isoform X1 [K02084]
* CASP9 (487432): caspase-9 [K04399; EC 3.4.22.62]
* CASP3 (403567): caspase-3 isoform X2 [K02187; EC 3.4.22.56]
* AIFM2 (479236): ferroptosis suppressor protein 1 isoform X3 [K22745]
* IGFBP3 (100855619): insulin-like growth factor-binding protein 3 [K10138]
* IGF1 (610255): insulin-like growth factor I precursor [K05459]
* SERPINE1 (403476): plasminogen activator inhibitor 1 precursor [K03982]
* ADGRB1 (100683150): adhesion G protein-coupled receptor B1 isoform X1 [K04596]
* THBS1 (487486): thrombospondin-1 [K16857]
* SERPINB5 (476177): serpin B5 isoform X2 [K10139]
* DDB2 (483626): DNA damage-binding protein 2 isoform X1 [K10140]
* RRM2B (481988): ribonucleoside-diphosphate reductase subunit M2 B isoform X4 [K10808; EC 1.17.4.1]
* RRM2 (482963): ribonucleoside-diphosphate reductase subunit M2 [K10808; EC 1.17.4.1]
* SESN1 (481956): sestrin-1 isoform X2 [K10141]
* SESN3 (485118): sestrin-3 isoform X2 [K10141]
* SESN2 (487335): sestrin-2 [K20394]
* PTEN (403832): phosphatidylinositol 3,4,5-trisphosphate 3-phosphatase and dual-specificity protein phosphatase PTEN [K01110; EC 3.1.3.16, 3.1.3.48, 3.1.3.67]
* TSC2 (479883): tuberin isoform X1 [K07207]
* STEAP3 (483885): metalloreductase STEAP3 [K10142; EC 1.16.1.-]
* COP1 (480060): E3 ubiquitin-protein ligase COP1 isoform X6 [K10143; EC 2.3.2.27]
* RCHY1 (612746): RING finger and CHY zinc finger domain-containing protein 1 isoform X7 [K10144; EC 2.3.2.27]
* CCNG1 (479303): cyclin-G1 [K10145]
* 100683637: LOW QUALITY PROTEIN: cyclin-G1-like [K10145]
* CCNG2 (478442): cyclin-G2 [K10146]
* PPM1D (612934): protein phosphatase 1D isoform X2 [K10147; EC 3.1.3.16]
* TP73 (489620): tumor protein p73 isoform X28 [K10148]

[Related pathways]
* Cell cycle; Apoptosis; Cellular senescence

[References]
* Levine AJ et al. The P53 pathway: what questions remain to be explored? Cell Death Differ 13:1027-36 (2006) doi:10.1038/sj.cdd.4401910
* Harris SL and Levine AJ. The p53 pathway: positive and negative feedback loops. Oncogene 24:2899-908 (2005) doi:10.1038/sj.onc.1208615
* Balint E E and Vousden KH. Activation and activities of the p53 tumour suppressor protein. Br J Cancer 85:1813-23 (2001) doi:10.1054/bjoc.2001.2128
* Taylor WR and Stark GR. Regulation of the G2/M transition by p53. Oncogene 20:1803-15 (2001) doi:10.1038/sj.onc.1204252
* Hofseth LJ et al. p53: 25 years after its discovery. Trends Pharmacol Sci 25:177-81 (2004) doi:10.1016/j.tips.2004.02.009
* Pietenpol JA and Stewart ZA. Cell cycle checkpoint signaling: cell cycle arrest versus apoptosis. Toxicology 181-182:475-81 (2002) doi:10.1016/S0300-483X(02)00460-2
* Tokino T and Nakamura Y. The role of p53-target genes in human cancer. Crit Rev Oncol Hematol 33:1-6 (2000) doi:10.1016/S1040-8428(99)00051-7
* Hermeking H and Benzinger A. 14-3-3 proteins in cell cycle regulation. Semin Cancer Biol 16:183-92 (2006) doi:10.1016/j.semcancer.2006.03.002
* Sherr CJ. Divorcing ARF and p53: an unsettled case. Nat Rev Cancer 6:663-73 (2006) doi:10.1038/nrc1954
* Feng Z et al. The regulation of AMPK beta1, TSC2, and PTEN expression by p53: stress, cell and tissue specificity, and the role of these gene products in modulating the IGF-1-AKT-mTOR pathways. Cancer Res 67:3043-53 (2007) doi:10.1158/0008-5472.CAN-06-4149
* Resnick-Silverman L and Manfredi JJ. Two Faces of SIVA. Cancer Discov 5:581-3 (2015) doi:10.1158/2159-8290.CD-15-0484
* Resch U et al. Siva1 is a XIAP-interacting protein that balances NFkappaB and JNK signalling to promote apoptosis. J Cell Sci 122:2651-61 (2009) doi:10.1242/jcs.049940
* Barkinge JL et al. The p53-induced Siva-1 plays a significant role in cisplatin-mediated apoptosis. J Carcinog 8:2 (2009) doi:10.4103/1477-3163.45389
* Ohiro Y et al. A novel p53-inducible apoptogenic gene, PRG3, encodes a homologue of the apoptosis-inducing factor (AIF). FEBS Lett 524:163-71 (2002) doi:10.1016/S0014-5793(02)03049-1
* Hu Y et al. Caspase cleavage of iASPP potentiates its ability to inhibit p53 and NF-kappaB. Oncotarget 6:42478-90 (2015) doi:10.18632/oncotarget.6478
